Vesicle trafficking > multi-pathway trafficking regulation > vesicle tethering > RAB-GTPase guanyl-nucleotide exchange > RAB-H1 GTPase nucleotide exchange factor (LOT)
Manihot esculenta, MapMan bin assignment (MapMan store resource 540)

Identifier: 22.5.2.3.1
Parent bin: Vesicle trafficking > multi-pathway trafficking regulation > vesicle tethering > RAB-GTPase guanyl-nucleotide exchange

Genes assigned to this bin (2):
- LOC110613071 (uncharacterized LOC110613071)
- LOC110625572 (uncharacterized LOC110625572)
